Pathway: D-Amino acid metabolism - Microbulbifer pacificus
KEGG pathway mpaf00470
Organism: Microbulbifer pacificus (Prokaryotes > Bacteria > other Gammaproteobacteria > Microbulbifer)
Projected from a reference pathway through KEGG orthologs, so not all of it need apply to this organism.
Class: Metabolism > Metabolism of other amino acids

## Reactions
D-Ornithine => Putrescine. D-Ornithine <=> Putrescine + CO2 (R12304, EC 4.1.1.116). Catalysed by D-ornithine/D-lysine decarboxylase: lysA (R5R33_10215).
L-Arginine <=> D-Arginine (R00567, EC 5.1.1.10). Catalysed by amino-acid racemase: R5R33_08935.
L-Alanine <=> D-Alanine (R00401, EC 5.1.1.1). Catalysed by alanine racemase: alr (R5R33_06530).
D-Alanine => D-Alanyl-D-alanine. ATP + 2 D-Alanine <=> ADP + Orthophosphate + D-Alanyl-D-alanine (R01150, EC 6.3.2.4). Catalysed by D-alanine-D-alanine ligase: R5R33_12540.
L-Glutamine <=> D-Glutamine (R00579, EC 5.1.1.10). Catalysed by amino-acid racemase: R5R33_08935.
D-Glutamate => UDP-N-acetylmuramoyl-L-alanyl-D-glutamate. ATP + UDP-N-acetylmuramoyl-L-alanine + D-Glutamate <=> ADP + Orthophosphate + UDP-N-acetylmuramoyl-L-alanyl-D-glutamate (R02783, EC 6.3.2.9). Catalysed by UDP-N-acetylmuramoylalanine--D-glutamate ligase: murD (R5R33_04725).
N-Acetyl-D-glutamate <=> N-Acetyl-L-glutamate (R13097, EC 5.1.1.25). Catalysed by L-Ala-D/L-Glu epimerase / N-acetyl-D-glutamate racemase: R5R33_16120, ycjG (R5R33_02655).
L-Glutamate <=> D-Glutamate (R00260, EC 5.1.1.3). Catalysed by glutamate racemase: murI (R5R33_00915).
L-Serine <=> D-Serine (R00589, EC 5.1.1.10). Catalysed by amino-acid racemase: R5R33_08935.
L-Ornithine <=> D-Ornithine (R00672, EC 5.1.1.10). Catalysed by amino-acid racemase: R5R33_08935.
L-Cysteine <=> D-Cysteine (R00903, EC 5.1.1.10). Catalysed by amino-acid racemase: R5R33_08935.
D-Cysteine => Pyruvate. D-Cysteine + H2O <=> Hydrogen sulfide + Ammonia + Pyruvate (R01874, EC 4.4.1.15). Catalysed by D-cysteine desulfhydrase: R5R33_00710.
LL-2,6-Diaminoheptanedioate <=> meso-2,6-Diaminoheptanedioate (R02735, EC 5.1.1.7). Catalysed by diaminopimelate epimerase: dapF (R5R33_08700).
meso-2,6-Diaminoheptanedioate => L-Lysine. meso-2,6-Diaminoheptanedioate <=> L-Lysine + CO2 (R00451, EC 4.1.1.20). Catalysed by diaminopimelate decarboxylase: lysA (R5R33_08695).
L-Lysine <=> D-Lysine (R00460, EC 5.1.1.10). Catalysed by amino-acid racemase: R5R33_08935.
D-Lysine => Cadaverine. D-Lysine <=> Cadaverine + CO2 (R12305, EC 4.1.1.116). Catalysed by D-ornithine/D-lysine decarboxylase: lysA.
